Phosphatidylinositol phosphate biosynthesis in Actinophytocola xanthii

Class: Phospholipid metabolism. Proteins placed by automatic annotation (unreviewed entries).

Member. Genes: BU204_01455 (A0A1Q8CZ17)
  a CDP-1,2-diacyl-sn-glycerol + 1D-myo-inositol 3-phosphate = a 1,2-diacyl-sn-glycero-3-phospho-(1D-myo-inositol-3-phosphate) + CMP + H(+) [RHEA:60504]
  1,2-di-(9Z-octadecenoyl)-sn-glycero-3-cytidine-5'-diphosphate + 1D-myo-inositol 3-phosphate = 1,2-di-(9Z-octadecenoyl)-sn-glycero-3-phospho-(1D-myo-inositol-3-phosphate) + CMP + H(+) [RHEA:61216]
